Purine metabolism - Simonsiella muelleri
KEGG pathway smur00230
Organism: Simonsiella muelleri (Prokaryotes > Bacteria > Betaproteobacteria > Simonsiella)
The steps and any description are KEGG's general ones. This genome's genes are matched to them by orthology.
Class: Metabolism > Nucleotide metabolism

## De novo purine biosynthesis, PRPP + glutamine => IMP (module M00048, complete in this genome)
Step 1: 5-Phospho-alpha-D-ribose 1-diphosphate + L-Glutamine => 5-Phosphoribosylamine. 5-Phosphoribosylamine + Diphosphate + L-Glutamate <=> L-Glutamine + 5-Phospho-alpha-D-ribose 1-diphosphate + H2O (R01072, EC 2.4.2.14). Catalysed by amidophosphoribosyltransferase: BWP33_06710.
Step 2: 5-Phosphoribosylamine => 5'-Phosphoribosylglycinamide. ATP + 5-Phosphoribosylamine + Glycine <=> ADP + Orthophosphate + 5'-Phosphoribosylglycinamide (R04144, EC 6.3.4.13). Catalysed by phosphoribosylamine---glycine ligase: BWP33_11145.
Step 3: 5'-Phosphoribosylglycinamide => 5'-Phosphoribosyl-N-formylglycinamide. 10-Formyltetrahydrofolate + 5'-Phosphoribosylglycinamide <=> Tetrahydrofolate + 5'-Phosphoribosyl-N-formylglycinamide (R04325, EC 2.1.2.2). Catalysed by phosphoribosylglycinamide formyltransferase 1: BWP33_06925.
Step 4: 5'-Phosphoribosyl-N-formylglycinamide => 2-(Formamido)-N1-(5'-phosphoribosyl)acetamidine. ATP + 5'-Phosphoribosyl-N-formylglycinamide + L-Glutamine + H2O <=> ADP + Orthophosphate + 2-(Formamido)-N1-(5'-phosphoribosyl)acetamidine + L-Glutamate (R04463, EC 6.3.5.3). Catalysed by phosphoribosylformylglycinamidine synthase: BWP33_10210.
Step 5: 2-(Formamido)-N1-(5'-phosphoribosyl)acetamidine => Aminoimidazole ribotide. ATP + 2-(Formamido)-N1-(5'-phosphoribosyl)acetamidine <=> ADP + Orthophosphate + Aminoimidazole ribotide (R04208, EC 6.3.3.1). Catalysed by phosphoribosylformylglycinamidine cyclo-ligase: BWP33_10180.
Step 6: Aminoimidazole ribotide => 5-Carboxyamino-1-(5-phospho-D-ribosyl)imidazole. ATP + Aminoimidazole ribotide + HCO3- <=> ADP + Orthophosphate + 5-Carboxyamino-1-(5-phospho-D-ribosyl)imidazole (R07404, EC 6.3.4.18). Catalysed by 5-(carboxyamino)imidazole ribonucleotide synthase: BWP33_09645.
Step 7: 5-Carboxyamino-1-(5-phospho-D-ribosyl)imidazole <=> 1-(5-Phospho-D-ribosyl)-5-amino-4-imidazolecarboxylate (R07405, EC 5.4.99.18). Catalysed by 5-(carboxyamino)imidazole ribonucleotide mutase: BWP33_09110.
Step 8: 1-(5-Phospho-D-ribosyl)-5-amino-4-imidazolecarboxylate <=> 1-(5'-Phosphoribosyl)-5-amino-4-(N-succinocarboxamide)-imidazole. ATP + 1-(5-Phospho-D-ribosyl)-5-amino-4-imidazolecarboxylate + L-Aspartate <=> ADP + Orthophosphate + 1-(5'-Phosphoribosyl)-5-amino-4-(N-succinocarboxamide)-imidazole (R04591, EC 6.3.2.6). Catalysed by phosphoribosylaminoimidazole-succinocarboxamide synthase: BWP33_07990.
Step 9: 1-(5'-Phosphoribosyl)-5-amino-4-(N-succinocarboxamide)-imidazole <=> 1-(5'-Phosphoribosyl)-5-amino-4-imidazolecarboxamide. 1-(5'-Phosphoribosyl)-5-amino-4-(N-succinocarboxamide)-imidazole <=> Fumarate + 1-(5'-Phosphoribosyl)-5-amino-4-imidazolecarboxamide (R04559, EC 4.3.2.2). Catalysed by adenylosuccinate lyase: BWP33_07940.
Step 10: 1-(5'-Phosphoribosyl)-5-amino-4-imidazolecarboxamide => 1-(5'-Phosphoribosyl)-5-formamido-4-imidazolecarboxamide. 10-Formyltetrahydrofolate + 1-(5'-Phosphoribosyl)-5-amino-4-imidazolecarboxamide <=> Tetrahydrofolate + 1-(5'-Phosphoribosyl)-5-formamido-4-imidazolecarboxamide (R04560, EC 2.1.2.3). Catalysed by phosphoribosylaminoimidazolecarboxamide formyltransferase / IMP cyclohydrolase: BWP33_06020.
Step 11: 1-(5'-Phosphoribosyl)-5-formamido-4-imidazolecarboxamide <=> IMP. IMP + H2O <=> 1-(5'-Phosphoribosyl)-5-formamido-4-imidazolecarboxamide (R01127, EC 3.5.4.10). Catalysed by phosphoribosylaminoimidazolecarboxamide formyltransferase / IMP cyclohydrolase: BWP33_06020.

## Guanine ribonucleotide biosynthesis, IMP => GDP,GTP (module M00050, complete in this genome)
Step 1: IMP => Xanthosine 5'-phosphate. IMP + NAD+ + H2O <=> Xanthosine 5'-phosphate + NADH + H+ (R01130, EC 1.1.1.205). Catalysed by IMP dehydrogenase: BWP33_11780.
Step 2: Xanthosine 5'-phosphate => GMP. ATP + Xanthosine 5'-phosphate + Ammonia <=> AMP + Diphosphate + GMP (R01230, EC 6.3.5.2). Catalysed by GMP synthase (glutamine-hydrolysing): BWP33_01475. Alternatively: ATP + Xanthosine 5'-phosphate + L-Glutamine + H2O <=> AMP + Diphosphate + GMP + L-Glutamate (R01231, EC 6.3.5.2). Catalysed by GMP synthase (glutamine-hydrolysing): BWP33_01475.
Step 3: GMP <=> GDP. ATP + GMP <=> ADP + GDP (R00332, EC 2.7.4.8). Catalysed by guanylate kinase: BWP33_04910.
Step 4: GDP <=> GTP. ATP + GDP <=> ADP + GTP (R00330, EC 2.7.4.6). Catalysed by nucleoside-diphosphate kinase: BWP33_08035.

## Adenine ribonucleotide biosynthesis, IMP => ADP,ATP (module M00049, complete in this genome)
Step 1: IMP => N6-(1,2-Dicarboxyethyl)-AMP. GTP + IMP + L-Aspartate <=> GDP + Orthophosphate + N6-(1,2-Dicarboxyethyl)-AMP (R01135, EC 6.3.4.4). Catalysed by adenylosuccinate synthase: BWP33_01085.
Step 2: N6-(1,2-Dicarboxyethyl)-AMP => AMP. N6-(1,2-Dicarboxyethyl)-AMP <=> Fumarate + AMP (R01083, EC 4.3.2.2). Catalysed by adenylosuccinate lyase: BWP33_07940.
Step 3: AMP <=> ADP. ATP + AMP <=> 2 ADP (R00127, EC 2.7.4.3). Catalysed by adenylate kinase: BWP33_08115.
Step 4: ADP <=> ATP. ATP + NDP <=> ADP + Nucleoside triphosphate (R00331, EC 2.7.4.6). Catalysed by nucleoside-diphosphate kinase: BWP33_08035.

## Deoxyribonucleotide biosynthesis, ADP/GDP/CDP/UDP => dATP/dGTP/dCTP/dUTP (module M00053, complete in this genome)
Step 1: ADP => dADP. dADP + Thioredoxin disulfide + H2O <=> Thioredoxin + ADP (R02017, EC 1.17.4.1). Catalysed by ribonucleoside-diphosphate reductase alpha chain: BWP33_01770; ribonucleoside-diphosphate reductase beta chain: BWP33_05980.
Step 2: dADP <=> dATP. ATP + dADP <=> ADP + dATP (R01137, EC 2.7.4.6). Catalysed by nucleoside-diphosphate kinase: BWP33_08035.
Step 3: New starting compound: GDP => dGDP. dGDP + Thioredoxin disulfide + H2O <=> GDP + Thioredoxin (R02019, EC 1.17.4.1). Catalysed by ribonucleoside-diphosphate reductase alpha chain: BWP33_01770; ribonucleoside-diphosphate reductase beta chain: BWP33_05980.
Step 4: dGDP <=> dGTP. ATP + dGDP <=> ADP + dGTP (R01857, EC 2.7.4.6). Catalysed by nucleoside-diphosphate kinase: BWP33_08035.
Step 5: New starting compound: CDP => dCDP. dCDP + Thioredoxin disulfide + H2O <=> Thioredoxin + CDP (R02024, EC 1.17.4.1). Catalysed by ribonucleoside-diphosphate reductase alpha chain: BWP33_01770; ribonucleoside-diphosphate reductase beta chain: BWP33_05980.
Step 6: dCDP => dCTP. ATP + dCDP <=> ADP + dCTP (R02326, EC 2.7.4.6). Catalysed by nucleoside-diphosphate kinase: BWP33_08035.
Step 7: New starting compound: UDP => dUDP. dUDP + Thioredoxin disulfide + H2O <=> Thioredoxin + UDP (R02018, EC 1.17.4.1). Catalysed by ribonucleoside-diphosphate reductase alpha chain: BWP33_01770; ribonucleoside-diphosphate reductase beta chain: BWP33_05980.
Step 8: dUDP => dUTP. ATP + dUDP <=> ADP + dUTP (R02331, EC 2.7.4.6). Catalysed by nucleoside-diphosphate kinase: BWP33_08035.

## Adenine ribonucleotide degradation, AMP => Urate (module M00958, partly present)
Step 1: AMP => IMP. Reaction R00181. No gene is listed for this step.
Step 2: IMP => Inosine. IMP + H2O <=> Inosine + Orthophosphate (R01126, EC 3.1.3.5). Catalysed by 5'/3'-nucleotidase: BWP33_07995.
Step 3: From the substrate of step 1: AMP => Adenosine. AMP + H2O <=> Adenosine + Orthophosphate (R00183, EC 3.1.3.5). Catalysed by 5'/3'-nucleotidase: BWP33_07995.
Step 4: Adenosine => Inosine. Adenosine + H2O <=> Inosine + Ammonia (R01560, EC 3.5.4.4). Catalysed by purine-nucleoside/S-methyl-5'-thioadenosine phosphorylase / adenosine deaminase: BWP33_09690.
Step 5: Inosine <=> Hypoxanthine. Inosine + Orthophosphate <=> Hypoxanthine + alpha-D-Ribose 1-phosphate (R01863, EC 2.4.2.1). Catalysed by purine-nucleoside phosphorylase: BWP33_02300; purine-nucleoside/S-methyl-5'-thioadenosine phosphorylase / adenosine deaminase: BWP33_09690.
Step 6: Hypoxanthine => Xanthine. Reaction R01768 or R01769. No gene is listed for this step.
Step 7: Xanthine => Urate. Reaction R02103 or R02107. No gene is listed for this step.

## Guanine ribonucleotide degradation, GMP => Urate (module M00959, partly present)
Step 1: GMP => Guanosine. GMP + H2O <=> Guanosine + Orthophosphate (R01227, EC 3.1.3.5). Catalysed by 5'/3'-nucleotidase: BWP33_07995.
Step 2: Guanosine <=> Guanine. Guanosine + Orthophosphate <=> Guanine + alpha-D-Ribose 1-phosphate (R02147, EC 2.4.2.1). Catalysed by purine-nucleoside phosphorylase: BWP33_02300; purine-nucleoside/S-methyl-5'-thioadenosine phosphorylase / adenosine deaminase: BWP33_09690.
Step 3: Guanine => Xanthine. Reaction R01676. No gene is listed for this step.
Step 4: Xanthine => Urate. Reaction R02103 or R02107. No gene is listed for this step.

## Further reactions
- D-Ribose 5-phosphate => 5-Phospho-alpha-D-ribose 1-diphosphate. ATP + D-Ribose 5-phosphate <=> AMP + 5-Phospho-alpha-D-ribose 1-diphosphate (R01049, EC 2.7.6.1). Catalysed by ribose-phosphate pyrophosphokinase: BWP33_02440.
- 1-(5'-Phosphoribosyl)-5-amino-4-imidazolecarboxamide <=> 5-Amino-4-imidazolecarboxyamide. 1-(5'-Phosphoribosyl)-5-amino-4-imidazolecarboxamide + Diphosphate <=> 5-Amino-4-imidazolecarboxyamide + 5-Phospho-alpha-D-ribose 1-diphosphate (R04378, EC 2.4.2.7). Catalysed by adenine phosphoribosyltransferase: BWP33_05710.
- Hypoxanthine => IMP. IMP + Diphosphate <=> Hypoxanthine + 5-Phospho-alpha-D-ribose 1-diphosphate (R01132, EC 2.4.2.8). Catalysed by hypoxanthine phosphoribosyltransferase: BWP33_09680.
- Adenine <=> Deoxyadenosine. Deoxyadenosine + Orthophosphate <=> Adenine + 2-Deoxy-D-ribose 1-phosphate (R02557, EC 2.4.2.1). Catalysed by purine-nucleoside phosphorylase: BWP33_02300.
- dAMP <=> dADP. ATP + dAMP <=> ADP + dADP (R01547, EC 2.7.4.3). Catalysed by adenylate kinase: BWP33_08115.
- dAMP <=> Deoxyadenosine. dAMP + H2O <=> Deoxyadenosine + Orthophosphate (R02088, EC 3.1.3.5). Catalysed by 5'/3'-nucleotidase: BWP33_07995.
- Deoxyinosine <=> Hypoxanthine. Deoxyinosine + Orthophosphate <=> Hypoxanthine + 2-Deoxy-D-ribose 1-phosphate (R02748, EC 2.4.2.1). Catalysed by purine-nucleoside phosphorylase: BWP33_02300.
- AMP <=> Adenine. AMP + Diphosphate <=> Adenine + 5-Phospho-alpha-D-ribose 1-diphosphate (R00190, EC 2.4.2.7). Catalysed by adenine phosphoribosyltransferase: BWP33_05710.
- Adenosine <=> Adenine. Adenosine + Orthophosphate <=> Adenine + alpha-D-Ribose 1-phosphate (R01561, EC 2.4.2.1). Catalysed by purine-nucleoside phosphorylase: BWP33_02300; purine-nucleoside/S-methyl-5'-thioadenosine phosphorylase / adenosine deaminase: BWP33_09690.
- Xanthine => Xanthosine 5'-phosphate. Xanthosine 5'-phosphate + Diphosphate <=> Xanthine + 5-Phospho-alpha-D-ribose 1-diphosphate (R02142, EC 2.4.2.8). Catalysed by hypoxanthine phosphoribosyltransferase: BWP33_09680.
- Xanthosine 5'-phosphate => Xanthosine. Xanthosine 5'-phosphate + H2O <=> Xanthosine + Orthophosphate (R02719, EC 3.1.3.5). Catalysed by 5'/3'-nucleotidase: BWP33_07995.
- Xanthosine <=> Xanthine. Xanthosine + Orthophosphate <=> Xanthine + alpha-D-Ribose 1-phosphate (R02297, EC 2.4.2.1). Catalysed by purine-nucleoside phosphorylase: BWP33_02300.
- P1,P4-Bis(5'-adenosyl)tetraphosphate => ADP. P1,P4-Bis(5'-adenosyl)tetraphosphate + H2O <=> 2 ADP (R00125, EC 3.6.1.41). Catalysed by bis(5'-nucleosyl)-tetraphosphatase (symmetrical): BWP33_00445.
- ATP => 3',5'-Cyclic AMP. ATP <=> 3',5'-Cyclic AMP + Diphosphate (R00089, EC 4.6.1.1). Catalysed by adenylate cyclase: BWP33_01035.
- Guanine => GMP. GMP + Diphosphate <=> Guanine + 5-Phospho-alpha-D-ribose 1-diphosphate (R01229, EC 2.4.2.8). Catalysed by hypoxanthine phosphoribosyltransferase: BWP33_09680.
- dGTP => dGMP. dGTP + H2O <=> dGMP + Diphosphate (R01855, EC 3.6.1.-). Catalysed by XTP/dITP diphosphohydrolase: BWP33_07895.
- dGMP <=> Deoxyguanosine. dGMP + H2O <=> Deoxyguanosine + Orthophosphate (R01968, EC 3.1.3.5). Catalysed by 5'/3'-nucleotidase: BWP33_07995.
- dGMP <=> dGDP. ATP + dGMP <=> ADP + dGDP (R02090, EC 2.7.4.8). Catalysed by guanylate kinase: BWP33_04910.
- N6-Succino-2-amino-2'-deoxyadenylate => dZMP. N6-Succino-2-amino-2'-deoxyadenylate <=> dZMP + Fumarate (R12851, EC 4.3.2.2). Catalysed by adenylosuccinate lyase: BWP33_07940.
- dZMP => dZDP. dZMP + ATP <=> dZDP + ADP (R12852, EC 2.7.4.8). Catalysed by guanylate kinase: BWP33_04910.
- dZDP => dZTP. dZDP + ATP <=> dZTP + ADP (R12853, EC 2.7.4.6). Catalysed by nucleoside-diphosphate kinase: BWP33_08035.
- Deoxyguanosine <=> Guanine. Deoxyguanosine + Orthophosphate <=> Guanine + 2-Deoxy-D-ribose 1-phosphate (R01969, EC 2.4.2.1). Catalysed by purine-nucleoside phosphorylase: BWP33_02300.
- GTP => Guanosine 3'-diphosphate 5'-triphosphate. ATP + GTP <=> AMP + Guanosine 3'-diphosphate 5'-triphosphate (R00429, EC 2.7.6.5). Catalysed by GTP pyrophosphokinase: BWP33_03320; GTP diphosphokinase / guanosine-3',5'-bis(diphosphate) 3'-diphosphatase: BWP33_04805.
- Guanosine 3'-diphosphate 5'-triphosphate <=> Guanosine 3',5'-bis(diphosphate). Guanosine 3'-diphosphate 5'-triphosphate + H2O <=> Guanosine 3',5'-bis(diphosphate) + Orthophosphate (R03409, EC 3.6.1.11, 3.6.1.40). Catalysed by exopolyphosphatase / guanosine-5'-triphosphate,3'-diphosphate pyrophosphatase: BWP33_02025.
- Guanosine 3',5'-bis(diphosphate) <=> GDP. Guanosine 3',5'-bis(diphosphate) + H2O <=> GDP + Diphosphate (R00336, EC 3.1.7.2). Catalysed by GTP diphosphokinase / guanosine-3',5'-bis(diphosphate) 3'-diphosphatase: BWP33_04805.
- GTP => 3',5'-Cyclic GMP. GTP <=> 3',5'-Cyclic GMP + Diphosphate (R00434, EC 4.6.1.1). Catalysed by adenylate cyclase: BWP33_01035.
- IDP <=> ITP. ATP + IDP <=> ADP + ITP (R00722, EC 2.7.4.6). Catalysed by nucleoside-diphosphate kinase: BWP33_08035.
- ITP => IMP. ITP + H2O <=> IMP + Diphosphate (R00720, EC 3.6.1.66). Catalysed by XTP/dITP diphosphohydrolase: BWP33_07895.
- ADP-ribose => D-Ribose 5-phosphate. ADP-ribose + H2O <=> AMP + D-Ribose 5-phosphate (R01054, EC 3.6.1.13, 3.6.1.-). Catalysed by ADP-ribose diphosphatase: BWP33_00865; ADP compounds hydrolase: BWP33_11860.
- XTP => Xanthosine 5'-phosphate. XTP + H2O <=> Xanthosine 5'-phosphate + Diphosphate (R02720, EC 3.6.1.66). Catalysed by XTP/dITP diphosphohydrolase: BWP33_07895.
- dIDP <=> dITP. ATP + dIDP <=> ADP + dITP (R03530, EC 2.7.4.6). Catalysed by nucleoside-diphosphate kinase: BWP33_08035.
- dITP => 2'-Deoxyinosine 5'-phosphate. dITP + H2O <=> 2'-Deoxyinosine 5'-phosphate + Diphosphate (R03531, EC 3.6.1.66). Catalysed by XTP/dITP diphosphohydrolase: BWP33_07895.
- 2',3'-Cyclic AMP => 3'-AMP. 2',3'-Cyclic AMP + H2O <=> 3'-AMP (R03537, EC 3.1.4.16). Catalysed by 2',3'-cyclic-nucleotide 2'-phosphodiesterase / 3'-nucleotidase: BWP33_01545.
- 3'-AMP => Adenosine. 3'-AMP + H2O <=> Adenosine + Orthophosphate (R01562, EC 3.1.3.6). Catalysed by 2',3'-cyclic-nucleotide 2'-phosphodiesterase / 3'-nucleotidase: BWP33_01545; 5'/3'-nucleotidase: BWP33_07995.
- 2',3'-Cyclic GMP => Guanosine 3'-phosphate. 2',3'-Cyclic GMP + H2O <=> Guanosine 3'-phosphate (R05135, EC 3.1.4.16). Catalysed by 2',3'-cyclic-nucleotide 2'-phosphodiesterase / 3'-nucleotidase: BWP33_01545.
- Guanosine 3'-phosphate => Guanosine. Guanosine 3'-phosphate + H2O <=> Guanosine + Orthophosphate (R02148, EC 3.1.3.6). Catalysed by 2',3'-cyclic-nucleotide 2'-phosphodiesterase / 3'-nucleotidase: BWP33_01545; 5'/3'-nucleotidase: BWP33_07995.

## Modules complete in this genome
- De novo purine biosynthesis, PRPP + glutamine => IMP (M00048)
- Adenine ribonucleotide biosynthesis, IMP => ADP,ATP (M00049)
- Guanine ribonucleotide biosynthesis, IMP => GDP,GTP (M00050)
- Deoxyribonucleotide biosynthesis, ADP/GDP/CDP/UDP => dATP/dGTP/dCTP/dUTP (M00053)
- PRPP biosynthesis, ribose-5P => PRPP (M00005)
